XMP biosynthesis via salvage pathway in Pannonibacter phragmitetus

Class: Purine metabolism. Proteins placed by automatic annotation (unreviewed entries).

Sub-pathway: XMP from xanthine
Step 1 of 1: xanthine phosphoribosyltransferase (EC 2.4.2.22); hypoxanthine phosphoribosyltransferase (EC 2.4.2.8). Genes: gpt (APZ00_16265, A0A0L0J224)
  XMP + diphosphate = xanthine + 5-phospho-alpha-D-ribose 1-diphosphate [RHEA:10800]
  IMP + diphosphate = hypoxanthine + 5-phospho-alpha-D-ribose 1-diphosphate [RHEA:17973]
  GMP + diphosphate = guanine + 5-phospho-alpha-D-ribose 1-diphosphate [RHEA:25424]
